Protoheme biosynthesis in Actinomadura craniellae

Class: Porphyrin-containing compound metabolism. Proteins placed by automatic annotation (unreviewed entries).

Member: coproporphyrinogen III oxidase (coproporphyrin-forming) (EC 1.3.3.15). Genes: hemG (DPM19_28980, A0A365GXW1)
  coproporphyrinogen III + 3 O2 = coproporphyrin III + 3 H2O2 [RHEA:43436]
Member: coproporphyrin ferrochelatase (EC 4.99.1.9). Genes: cpfC (DPM19_32705, A0A365GY99)
  Fe-coproporphyrin III + 2 H(+) = coproporphyrin III + Fe(2+) [RHEA:49572]
